phytochromobilin biosynthesis

Organism: Sorghum bicolor
Source: SorghumBicolorCyc table of 20230103 (computationally predicted pathway/genome database)

Reactions in order:
1. protoheme + 3 dioxygen + 6 reduced ferredoxin [iron-sulfur] cluster + 8 H+ => biliverdin-IX-α + Fe2+ + carbon monoxide + 6 oxidized ferredoxin [iron-sulfur] cluster + 3 H2O (EC 1.14.15.20; RXN-17523)
   no enzyme is linked to this step in the database
2. biliverdin-IX-α + 2 reduced ferredoxin [iron-sulfur] cluster + 2 H+ => (3Z)-phytochromobilin + 2 oxidized ferredoxin [iron-sulfur] cluster (EC 1.3.7.4; 1.3.7.4-RXN)
   enzyme: phytochromobilin:ferredoxin oxidoreductase, encoded by Sobic.003G425300
3. (3Z)-phytochromobilin => (3E)-phytochromobilin (EC 5.2.1; RXN-13968)
   no enzyme is linked to this step in the database

Genes (1): Sobic.003G425300

Identifier: PWY-7170
Pathway class: Cofactor, Carrier, and Vitamin Biosynthesis
Linked pathways: protoheme -> heme b biosynthesis I (aerobic)
Evidence in the reference record: experimental
References: PMID 16428602

Summary (from the reference record of this pathway):
Phytochromes are photoreceptors that respond to red and far-red light in photosynthetic organisms. Phytochromes are dimeric proteins with each monomer covalently attached with a bilin chromophore [PMID 16387836, 20534495]. The plant bilin chromophore (3E)-phytochromobilin is synthesized from heme in the chloroplast. The assembly of phytochrome occurs in the cytoplasm. The committed step in phytochromobilin biosynthesis is catalyzed by heme oxygenase (HO). Although HOs with other regiospecificities were known from bacteria and insects, the Arabidopsis HOs were shown to only produce biliverdin (BV) IXalpha isomer from heme [PMID 19860740]. BV is subsequently reduced in plants to (3Z)- and (3E)-phytochromobilin [PMID 7744741]. It's not clear whether the isomerization of (3Z) to (3E)-phytochromobilin is enzyme catalyzed or spontaneous. Different BV reductases with unique double bond specificities found in different organisms divert BV to distinct end products, such as bilirubin in mammals, phycocyanobilin and phycoerythrobilin in cyanobacteria and red algae, and phytochromobilin in plants and green algae [PMID 11283349].
